Organism: Arabidopsis thaliana
Source: MapMan bin assignment (PLAZA 5.0)

Genes assigned to this bin (11):
AT2G03260, SHB1, AT1G69480, AT2G03240, PHO1;H1, AT1G35350, AT2G03250, AT3G29060, AT1G26730, PHO1, AT1G14040

MapMan bin: Solute transport > carrier-mediated transport > IT superfamily > phosphate transporter (PHO)
Identifier: 24.2.7.4
Parent bin: Solute transport > carrier-mediated transport > IT superfamily
